Atrazine degradation - Pseudomonas mosselii
KEGG pathway pmol00791
Organism: Pseudomonas mosselii (Prokaryotes > Bacteria > other Gammaproteobacteria > Pseudomonas)
Derived from the reference map by orthology, which does not show that the pathway is active here.
Only part of this genome's gene assignments is listed here.
Class: Metabolism > Xenobiotics biodegradation and metabolism

Reactions
  Urea => CO2. Urea + H2O <=> CO2 + 2 Ammonia (R00131, EC 3.5.1.5). Catalysed by urease subunit alpha: ureC (CLJ08_00820); urease subunit gamma: CLJ08_00830.
  Urea => HCO3-. Urea + 2 H2O <=> HCO3- + 2 Ammonia (R13420, EC 3.5.1.5). Catalysed by urease subunit alpha: ureC; urease subunit gamma: CLJ08_00830.
